Sulfur metabolism in Anditalea andensis LY1
Subsystem of EMBL GEMs Anditalea andensis LY1, a genome-scale metabolic model of Anditalea andensis LY1. It holds 4 reactions and 4 genes.
The model file names no subsystems; reactions are grouped by the subsystem or pathway that their identifiers have in BiGG, VMH, KEGG or MetaCyc, so a group may be only a fragment of its pathway.

1. Adenosine 5'-phosphosulfate reductase;, EC 1.8.4.10
   Adenosine 5'-phosphosulfate + Reduced thioredoxin -> AMP + 2 H+ + Sulfite + Oxidized thioredoxin  (cytosol)
   Genes: WP_035075178.1

2. Sulfite reductase (NADPH2), EC 1.8.1.2
   5 H+ + 3 Nicotinamide adenine dinucleotide phosphate - reduced + Sulfite -> 3 H2O + Hydrogen sulfide + 3 Nicotinamide adenine dinucleotide phosphate  (cytosol)
   Genes: WP_035070255.1 and WP_035075170.1

3. FMNH2 dependent monooxygenase
   Reduced FMN + O2 + Taurine -> Aminoacetaldehyde + FMN + H+ + H2O + Sulfite  (cytosol)

4. Aminoacetaldehyde oxidation
   Aminoacetaldehyde + H2O + Nicotinamide adenine dinucleotide -> Glycine + 2 H+ + Nicotinamide adenine dinucleotide - reduced  (cytosol)
   Genes: WP_035070167.1

Genes: WP_035070167.1, WP_035075178.1, WP_035070255.1, WP_035075170.1